Organism: Lotus japonicus
Source: MapMan bin assignment (MapMan store resource 543)

Genes assigned to this bin (1):
- ycf3 (photosystem I assembly protein Ycf3)

MapMan bin: Photosynthesis > photophosphorylation > photosystem I > assembly and maintenance > assembly factor (YCF3)
Identifier: 1.1.4.3.3
Parent bin: Photosynthesis > photophosphorylation > photosystem I > assembly and maintenance
